IGHV2-70: predicted functional interactions
Reactome functional interaction network. Organism: Homo sapiens.

IGHV2-70 has a predicted functional interaction (classifier score) with FCRL5 (0.97), IGHV1-18 (1.00), IGHV1-24 (0.99), IGHV1-3 (0.97), IGHV1-45 (0.95), IGHV1-58 (0.97), IGHV1-69D (0.98), IGHV2-26 (0.98), IGHV2-70D (0.94), IGHV3-15 (0.99), IGHV3-20 (0.97), IGHV3-21 (1.00), IGHV3-43 (0.98), IGHV3-49 (0.99), IGHV3-64 (0.95), IGHV3-66 (0.98), IGHV3-72 (0.97), IGHV3-73 (0.98), IGHV3-74 (0.98), IGHV4-28 (0.99), IGHV4-31 (0.97), IGHV4-4 (0.96), IGHV4-61 (0.98), IGHV5-51 (1.00), IGHV6-1 (0.98), IGKV1-27 (0.98), IGKV1-6 (0.98), IGKV1-8 (0.98), IGKV1-9 (0.99), IGKV1D-13 (0.88), IGKV1D-33 (0.91), IGKV1D-39 (0.96), IGKV1D-43 (0.94), IGKV1D-8 (0.98), IGKV2-24 (0.98), IGKV2-28 (0.96), IGKV2D-29 (0.94), IGKV3D-11 (0.98), IGKV3D-15 (0.98), IGKV6-21 (0.96), IGLL5 (0.95), IGLV3-10 (0.96), IGLV3-9 (0.96), IGLV9-49 (0.96), LAX1 (0.89).